EMBL GEMs Porphyromonas bennonis DSM 23058 JCM 16335: Fatty Acid Metabolism
Organism: Porphyromonas bennonis DSM 23058 JCM 16335
5 reactions.
The model file names no subsystems; reactions are grouped by the subsystem or pathway that their identifiers have in BiGG, VMH, KEGG or MetaCyc, so a group may be only a fragment of its pathway.

- ATP + 9 CoA + 7 FAD + 8 H2O + 8 NAD+ + Octadecenoate (n-C18:1) → 9 Acetyl-CoA + AMP + 7 FADH2 + 8 H+ + 8 NADH + Diphosphate in the cytosol. FAO10, no gene assigned.
- H2O + Phosphatidylethanolamine (dihexadecanoyl, n-C16:0) → 2-Acyl-sn-glycero-3-phosphoethanolamine (n-C16:0) + H+ + Hexadecanoate (n-C16:0) in the cytosol. PLIPA1E160 (EC 3.1.1.32), no gene assigned.
- H2O + Phosphatidylethanolamine (dioctadecanoyl, n-C18:0) → 2-Acyl-sn-glycero-3-phosphoethanolamine (n-C18:0) + H+ + Octadecanoate (n-C18:0) in the cytosol. PLIPA1E180 (EC 3.1.1.32), no gene assigned.
- ATP + 9 CoA + 8 FAD + 8 H2O + 8 NAD+ + Octadecanoate (n-C18:0) → 9 Acetyl-CoA + AMP + 8 FADH2 + 8 H+ + 8 NADH + Diphosphate in the cytosol. Fatty acid oxidation (octadecanoate), no gene assigned.
- 3 H+ + Malonyl-CoA + 2 NADPH + Octadecanoate (n-C18:0) → CO2 + CoA + H2O + 2 NADP+ + Arachidic acid in the cytosol. FAS200, no gene assigned.